# Protein translocation > chloroplast > thylakoid membrane Sec1 translocation system

Organism: Triticum turgidum
Source: MapMan bin assignment (PLAZA 5.0)

Protein translocation > chloroplast > thylakoid membrane Sec1 translocation system > component SecA1 (2):
TRITD3Bv1G100430, TRITD3Av1G115830

Protein translocation > chloroplast > thylakoid membrane Sec1 translocation system > component SecY1 (2):
TRITD5Av1G118890, TRITD5Bv1G098520

Protein translocation > chloroplast > thylakoid membrane Sec1 translocation system > component SecE1 (1):
TRITD2Bv1G134350

Identifier: 23.1.5
Parent bin: Protein translocation > chloroplast
Child terms with annotated genes: Protein translocation > chloroplast > thylakoid membrane Sec1 translocation system > component SecA1 (2); Protein translocation > chloroplast > thylakoid membrane Sec1 translocation system > component SecY1 (2); Protein translocation > chloroplast > thylakoid membrane Sec1 translocation system > component SecE1 (1)
